A KEGG organism pathway
Organism: Yamadazyma tenuis (Eukaryotes > Fungi > Ascomycetes > Pichiomycetes)
Projected from a reference pathway through KEGG orthologs, so not all of it need apply to this organism.

Reaction sequence 1
1) IMP => Xanthosine 5'-phosphate. IMP + NAD+ + H2O <=> Xanthosine 5'-phosphate + NADH + H+ (R01130, EC 1.1.1.205). Catalysed by IMP dehydrogenase: IMH3 (18249407).
2) Xanthosine 5'-phosphate => GMP. ATP + Xanthosine 5'-phosphate + Ammonia <=> AMP + Diphosphate + GMP (R01230, EC 6.3.5.2). Catalysed by GMP synthase (glutamine-hydrolysing): GUA1 (18248387). Alternatively: ATP + Xanthosine 5'-phosphate + L-Glutamine + H2O <=> AMP + Diphosphate + GMP + L-Glutamate (R01231, EC 6.3.5.2). Catalysed by GMP synthase (glutamine-hydrolysing): GUA1.
3) GMP <=> GDP. ATP + GMP <=> ADP + GDP (R00332, EC 2.7.4.8). Catalysed by guanylate kinase: GUK1 (90982038).
4) GDP <=> GTP. ATP + GDP <=> ADP + GTP (R00330, EC 2.7.4.6). Catalysed by nucleoside-diphosphate kinase: YNK1 (18247934).

Reaction sequence 2
1) IMP => N6-(1,2-Dicarboxyethyl)-AMP. GTP + IMP + L-Aspartate <=> GDP + Orthophosphate + N6-(1,2-Dicarboxyethyl)-AMP (R01135, EC 6.3.4.4). Catalysed by adenylosuccinate synthase: ADE12 (18246875).
2) N6-(1,2-Dicarboxyethyl)-AMP => AMP. N6-(1,2-Dicarboxyethyl)-AMP <=> Fumarate + AMP (R01083, EC 4.3.2.2). Catalysed by adenylosuccinate lyase: ADE13 (18246970).
3) AMP <=> ADP. ATP + AMP <=> 2 ADP (R00127, EC 2.7.4.3). Catalysed by adenylate kinase: ADK1 (18246662); adenylate kinase: HBR1 (18250397).
4) ADP <=> ATP. ATP + NDP <=> ADP + Nucleoside triphosphate (R00331, EC 2.7.4.6). Catalysed by nucleoside-diphosphate kinase: YNK1.

Reaction sequence 3
1) ADP => dADP. dADP + Thioredoxin disulfide + H2O <=> Thioredoxin + ADP (R02017, EC 1.17.4.1). Catalysed by ribonucleoside-diphosphate reductase subunit M1: RNR1 (18245529), RNR3 (18249900); ribonucleoside-diphosphate reductase subunit M2: RNR21 (18246365).
2) dADP <=> dATP. ATP + dADP <=> ADP + dATP (R01137, EC 2.7.4.6). Catalysed by nucleoside-diphosphate kinase: YNK1.
3) New starting compound: GDP => dGDP. dGDP + Thioredoxin disulfide + H2O <=> GDP + Thioredoxin (R02019, EC 1.17.4.1). Catalysed by ribonucleoside-diphosphate reductase subunit M1: RNR1, RNR3; ribonucleoside-diphosphate reductase subunit M2: RNR21.
4) dGDP <=> dGTP. ATP + dGDP <=> ADP + dGTP (R01857, EC 2.7.4.6). Catalysed by nucleoside-diphosphate kinase: YNK1.
5) New starting compound: CDP => dCDP. dCDP + Thioredoxin disulfide + H2O <=> Thioredoxin + CDP (R02024, EC 1.17.4.1). Catalysed by ribonucleoside-diphosphate reductase subunit M1: RNR1, RNR3; ribonucleoside-diphosphate reductase subunit M2: RNR21.
6) dCDP => dCTP. ATP + dCDP <=> ADP + dCTP (R02326, EC 2.7.4.6). Catalysed by nucleoside-diphosphate kinase: YNK1.
7) New starting compound: UDP => dUDP. dUDP + Thioredoxin disulfide + H2O <=> Thioredoxin + UDP (R02018, EC 1.17.4.1). Catalysed by ribonucleoside-diphosphate reductase subunit M1: RNR1, RNR3; ribonucleoside-diphosphate reductase subunit M2: RNR21.
8) dUDP => dUTP. ATP + dUDP <=> ADP + dUTP (R02331, EC 2.7.4.6). Catalysed by nucleoside-diphosphate kinase: YNK1.

Reaction sequence 4 (genes listed for only part of it)
1) 5-Phospho-alpha-D-ribose 1-diphosphate + L-Glutamine => 5-Phosphoribosylamine. Reaction R01072. No gene is listed for this step.
2) 5-Phosphoribosylamine => 5'-Phosphoribosylglycinamide. ATP + 5-Phosphoribosylamine + Glycine <=> ADP + Orthophosphate + 5'-Phosphoribosylglycinamide (R04144, EC 6.3.4.13). Catalysed by phosphoribosylamine--glycine ligase / phosphoribosylformylglycinamidine cyclo-ligase: ADE5,7 (18248327).
3) 5'-Phosphoribosylglycinamide => 5'-Phosphoribosyl-N-formylglycinamide. 10-Formyltetrahydrofolate + 5'-Phosphoribosylglycinamide <=> Tetrahydrofolate + 5'-Phosphoribosyl-N-formylglycinamide (R04325, EC 2.1.2.2). Catalysed by phosphoribosylglycinamide formyltransferase: ADE8 (18245488).
4) 5'-Phosphoribosyl-N-formylglycinamide => 2-(Formamido)-N1-(5'-phosphoribosyl)acetamidine. ATP + 5'-Phosphoribosyl-N-formylglycinamide + L-Glutamine + H2O <=> ADP + Orthophosphate + 2-(Formamido)-N1-(5'-phosphoribosyl)acetamidine + L-Glutamate (R04463, EC 6.3.5.3). Catalysed by phosphoribosylformylglycinamidine synthase: ADE6 (18248962).
5) 2-(Formamido)-N1-(5'-phosphoribosyl)acetamidine => Aminoimidazole ribotide. ATP + 2-(Formamido)-N1-(5'-phosphoribosyl)acetamidine <=> ADP + Orthophosphate + Aminoimidazole ribotide (R04208, EC 6.3.3.1). Catalysed by phosphoribosylamine--glycine ligase / phosphoribosylformylglycinamidine cyclo-ligase: ADE5,7.
6) Aminoimidazole ribotide => 5-Carboxyamino-1-(5-phospho-D-ribosyl)imidazole. Reaction R07404. No gene is listed for this step.
7) 5-Carboxyamino-1-(5-phospho-D-ribosyl)imidazole <=> 1-(5-Phospho-D-ribosyl)-5-amino-4-imidazolecarboxylate. Reaction R07405. No gene is listed for this step.
* Alternative to steps 6-7: Aminoimidazole ribotide <=> 1-(5-Phospho-D-ribosyl)-5-amino-4-imidazolecarboxylate. 1-(5-Phospho-D-ribosyl)-5-amino-4-imidazolecarboxylate <=> Aminoimidazole ribotide + CO2 (R04209, EC 4.1.1.21). Catalysed by phosphoribosylaminoimidazole carboxylase: ADE2 (18247287).
8) 1-(5-Phospho-D-ribosyl)-5-amino-4-imidazolecarboxylate <=> 1-(5'-Phosphoribosyl)-5-amino-4-(N-succinocarboxamide)-imidazole. ATP + 1-(5-Phospho-D-ribosyl)-5-amino-4-imidazolecarboxylate + L-Aspartate <=> ADP + Orthophosphate + 1-(5'-Phosphoribosyl)-5-amino-4-(N-succinocarboxamide)-imidazole (R04591, EC 6.3.2.6). Catalysed by phosphoribosylaminoimidazole-succinocarboxamide synthase: ADE1 (18247580).
9) 1-(5'-Phosphoribosyl)-5-amino-4-(N-succinocarboxamide)-imidazole <=> 1-(5'-Phosphoribosyl)-5-amino-4-imidazolecarboxamide. 1-(5'-Phosphoribosyl)-5-amino-4-(N-succinocarboxamide)-imidazole <=> Fumarate + 1-(5'-Phosphoribosyl)-5-amino-4-imidazolecarboxamide (R04559, EC 4.3.2.2). Catalysed by adenylosuccinate lyase: ADE13.
10) 1-(5'-Phosphoribosyl)-5-amino-4-imidazolecarboxamide => 1-(5'-Phosphoribosyl)-5-formamido-4-imidazolecarboxamide. 10-Formyltetrahydrofolate + 1-(5'-Phosphoribosyl)-5-amino-4-imidazolecarboxamide <=> Tetrahydrofolate + 1-(5'-Phosphoribosyl)-5-formamido-4-imidazolecarboxamide (R04560, EC 2.1.2.3). Catalysed by phosphoribosylaminoimidazolecarboxamide formyltransferase / IMP cyclohydrolase: ADE17 (18245829).
11) 1-(5'-Phosphoribosyl)-5-formamido-4-imidazolecarboxamide <=> IMP. IMP + H2O <=> 1-(5'-Phosphoribosyl)-5-formamido-4-imidazolecarboxamide (R01127, EC 3.5.4.10). Catalysed by phosphoribosylaminoimidazolecarboxamide formyltransferase / IMP cyclohydrolase: ADE17.

Reaction sequence 5 (genes listed for only part of it)
1) AMP => IMP. AMP + H2O <=> IMP + Ammonia (R00181, EC 3.5.4.6). Catalysed by AMP deaminase: AMD1 (18249576).
2) IMP => Inosine. IMP + H2O <=> Inosine + Orthophosphate (R01126, EC 3.1.3.5, 3.1.3.99, 3.1.3.-). Catalysed by 5'/3'-nucleotidase: PHO100 (18248315); IMP and pyridine-specific 5'-nucleotidase: ISN1 (18249021).
3) From the substrate of step 1: AMP => Adenosine. AMP + H2O <=> Adenosine + Orthophosphate (R00183, EC 3.1.3.5). Catalysed by 5'/3'-nucleotidase: PHO100.
4) Adenosine => Inosine. Reaction R01560. No gene is listed for this step.
5) Inosine <=> Hypoxanthine. Inosine + Orthophosphate <=> Hypoxanthine + alpha-D-Ribose 1-phosphate (R01863, EC 2.4.2.1). Catalysed by purine-nucleoside phosphorylase: PNP1 (18246708).
6) Hypoxanthine => Xanthine. Reaction R01768 or R01769. No gene is listed for this step.
7) Xanthine => Urate. Reaction R02103 or R02107. No gene is listed for this step.

Reaction sequence 6 (genes listed for only part of it)
1) GMP => Guanosine. GMP + H2O <=> Guanosine + Orthophosphate (R01227, EC 3.1.3.5). Catalysed by 5'/3'-nucleotidase: PHO100.
2) Guanosine <=> Guanine. Guanosine + Orthophosphate <=> Guanine + alpha-D-Ribose 1-phosphate (R02147, EC 2.4.2.1). Catalysed by purine-nucleoside phosphorylase: PNP1.
3) Guanine => Xanthine. Guanine + H2O <=> Xanthine + Ammonia (R01676, EC 3.5.4.3). Catalysed by guanine deaminase: PSN45_000776 (18247902).
4) Xanthine => Urate. Reaction R02103 or R02107. No gene is listed for this step.

Further reactions
* 5-Hydroxyisourate => 5-Hydroxy-2-oxo-4-ureido-2,5-dihydro-1H-imidazole-5-carboxylate. 5-Hydroxyisourate + H2O <=> 5-Hydroxy-2-oxo-4-ureido-2,5-dihydro-1H-imidazole-5-carboxylate (R06601, EC 3.5.2.17). Catalysed by 5-hydroxyisourate hydrolase: PSN45_005284 (18250259).
* (S)-Allantoin <=> Allantoate. (S)-Allantoin + H2O <=> Allantoate (R02425, EC 3.5.2.5). Catalysed by allantoinase: DAL1 (18249011).
* Allantoate <=> Urea. Allantoate + H2O <=> (S)-Ureidoglycolate + Urea (R02422, EC 3.5.3.4). Catalysed by allantoicase: DAL2 (18248934).
* D-Ribose 5-phosphate => 5-Phospho-alpha-D-ribose 1-diphosphate. ATP + D-Ribose 5-phosphate <=> AMP + 5-Phospho-alpha-D-ribose 1-diphosphate (R01049, EC 2.7.6.1). Catalysed by ribose-phosphate pyrophosphokinase: PRS4 (18246271), PRS1 (18246376), PRS1_2 (18247469), PRS5 (18247773).
* 1-(5'-Phosphoribosyl)-5-amino-4-imidazolecarboxamide <=> 5-Amino-4-imidazolecarboxyamide. 1-(5'-Phosphoribosyl)-5-amino-4-imidazolecarboxamide + Diphosphate <=> 5-Amino-4-imidazolecarboxyamide + 5-Phospho-alpha-D-ribose 1-diphosphate (R04378, EC 2.4.2.7). Catalysed by adenine phosphoribosyltransferase: APT1 (90982057).
* Adenine => Hypoxanthine. Adenine + H2O <=> Hypoxanthine + Ammonia (R01244, EC 3.5.4.2). Catalysed by adenine deaminase: AAH1 (18247079).
* Hypoxanthine => IMP. IMP + Diphosphate <=> Hypoxanthine + 5-Phospho-alpha-D-ribose 1-diphosphate (R01132, EC 2.4.2.8). Catalysed by hypoxanthine phosphoribosyltransferase: HPT1 (18246370).
* Adenine <=> Deoxyadenosine. Deoxyadenosine + Orthophosphate <=> Adenine + 2-Deoxy-D-ribose 1-phosphate (R02557, EC 2.4.2.1). Catalysed by purine-nucleoside phosphorylase: PNP1.
* dAMP <=> dADP. ATP + dAMP <=> ADP + dADP (R01547, EC 2.7.4.3). Catalysed by adenylate kinase: ADK1; adenylate kinase: HBR1.
* dAMP <=> Deoxyadenosine. dAMP + H2O <=> Deoxyadenosine + Orthophosphate (R02088, EC 3.1.3.5, 3.1.3.89). Catalysed by 5'/3'-nucleotidase: PHO100; 5'-deoxynucleotidase: PSN45_003992 (90982142).
* Deoxyinosine <=> Hypoxanthine. Deoxyinosine + Orthophosphate <=> Hypoxanthine + 2-Deoxy-D-ribose 1-phosphate (R02748, EC 2.4.2.1). Catalysed by purine-nucleoside phosphorylase: PNP1.
* AMP <=> Adenine. AMP + Diphosphate <=> Adenine + 5-Phospho-alpha-D-ribose 1-diphosphate (R00190, EC 2.4.2.7). Catalysed by adenine phosphoribosyltransferase: APT1.
* Adenosine <=> AMP. ATP + Adenosine <=> ADP + AMP (R00185, EC 2.7.1.20). Catalysed by adenosine kinase: ADO1 (18246737).
* Adenosine <=> Adenine. Adenosine + Orthophosphate <=> Adenine + alpha-D-Ribose 1-phosphate (R01561, EC 2.4.2.1). Catalysed by purine-nucleoside phosphorylase: PNP1.
* Xanthine => Xanthosine 5'-phosphate. Xanthosine 5'-phosphate + Diphosphate <=> Xanthine + 5-Phospho-alpha-D-ribose 1-diphosphate (R02142, EC 2.4.2.8). Catalysed by hypoxanthine phosphoribosyltransferase: HPT1.
* Xanthosine 5'-phosphate => Xanthosine. Xanthosine 5'-phosphate + H2O <=> Xanthosine + Orthophosphate (R02719, EC 3.1.3.5). Catalysed by 5'/3'-nucleotidase: PHO100.
* Xanthosine <=> Xanthine. Xanthosine + Orthophosphate <=> Xanthine + alpha-D-Ribose 1-phosphate (R02297, EC 2.4.2.1). Catalysed by purine-nucleoside phosphorylase: PNP1.
* (S)-Ureidoglycolate <=> Urea + Glyoxylate. (S)-Ureidoglycolate <=> Glyoxylate + Urea (R00776, EC 4.3.2.3). Catalysed by ureidoglycolate lyase: PSN45_002641 (18245595).
* ADP => AMP. ADP + H2O <=> AMP + Orthophosphate (R00122, EC 3.6.1.5). Catalysed by Golgi apyrase: PSN45_001526 (18246281), YND1 (18249199).
* ADP => P1,P4-Bis(5'-adenosyl)tetraphosphate. ADP + ATP <=> Orthophosphate + P1,P4-Bis(5'-adenosyl)tetraphosphate (R00126, EC 2.7.7.53). Catalysed by sulfate adenylyltransferase (ADP) / ATP adenylyltransferase: APA2 (90982144).
* ATP => ADP. ATP + H2O <=> ADP + Orthophosphate (R00086, EC 3.6.1.5). Catalysed by Golgi apyrase: PSN45_001526, YND1.
* ATP => 3',5'-Cyclic AMP. ATP <=> 3',5'-Cyclic AMP + Diphosphate (R00089, EC 4.6.1.1). Catalysed by adenylate cyclase: CYR1 (18249022).
* 3',5'-Cyclic AMP => AMP. 3',5'-Cyclic AMP + H2O <=> AMP (R00191, EC 3.1.4.17). Catalysed by 3',5'-cyclic-nucleotide phosphodiesterase: PDE1 (18246548).
* Guanine => GMP. GMP + Diphosphate <=> Guanine + 5-Phospho-alpha-D-ribose 1-diphosphate (R01229, EC 2.4.2.8). Catalysed by hypoxanthine phosphoribosyltransferase: HPT1.
* GDP => GMP. GDP + H2O <=> GMP + Orthophosphate (R00328, EC 3.6.1.5). Catalysed by Golgi apyrase: PSN45_001526, YND1.
* dGTP => dGMP. dGTP + H2O <=> dGMP + Diphosphate (R01855, EC 3.6.1.-). Catalysed by XTP/dITP diphosphohydrolase: HAM1 (18247636).
* dGMP <=> Deoxyguanosine. dGMP + H2O <=> Deoxyguanosine + Orthophosphate (R01968, EC 3.1.3.5, 3.1.3.89). Catalysed by 5'/3'-nucleotidase: PHO100; 5'-deoxynucleotidase: PSN45_003992.
* dGMP <=> dGDP. ATP + dGMP <=> ADP + dGDP (R02090, EC 2.7.4.8). Catalysed by guanylate kinase: GUK1.
* N6-Succino-2-amino-2'-deoxyadenylate => dZMP. N6-Succino-2-amino-2'-deoxyadenylate <=> dZMP + Fumarate (R12851, EC 4.3.2.2). Catalysed by adenylosuccinate lyase: ADE13.
* dZMP => dZDP. dZMP + ATP <=> dZDP + ADP (R12852, EC 2.7.4.8). Catalysed by guanylate kinase: GUK1.
* dZDP => dZTP. dZDP + ATP <=> dZTP + ADP (R12853, EC 2.7.4.6). Catalysed by nucleoside-diphosphate kinase: YNK1.
* Deoxyguanosine <=> Guanine. Deoxyguanosine + Orthophosphate <=> Guanine + 2-Deoxy-D-ribose 1-phosphate (R01969, EC 2.4.2.1). Catalysed by purine-nucleoside phosphorylase: PNP1.
* GTP => GDP. GTP + H2O <=> GDP + Orthophosphate (R00335, EC 3.6.1.5). Catalysed by Golgi apyrase: PSN45_001526, YND1.
* Guanosine 3'-diphosphate 5'-triphosphate <=> Guanosine 3',5'-bis(diphosphate). Guanosine 3'-diphosphate 5'-triphosphate + H2O <=> Guanosine 3',5'-bis(diphosphate) + Orthophosphate (R03409, EC 3.6.1.11). Catalysed by exopolyphosphatase: PPX1 (18246222).
* GTP => 3',5'-Cyclic GMP. GTP <=> 3',5'-Cyclic GMP + Diphosphate (R00434, EC 4.6.1.1). Catalysed by adenylate cyclase: CYR1.
* 3',5'-Cyclic GMP => GMP. 3',5'-Cyclic GMP + H2O <=> GMP (R01234, EC 3.1.4.17). Catalysed by 3',5'-cyclic-nucleotide phosphodiesterase: PDE1.
* P1,P3-Bis(5'-adenosyl) triphosphate => ADP. P1,P3-Bis(5'-adenosyl) triphosphate + H2O <=> ADP + AMP (R00187, EC 3.6.1.29). Catalysed by bis(5'-adenosyl)-triphosphatase: HNT2 (18247129).
* ITP => IDP. ITP + H2O <=> IDP + Orthophosphate (R00719, EC 3.6.1.5). Catalysed by Golgi apyrase: PSN45_001526, YND1.
* IDP <=> ITP. ATP + IDP <=> ADP + ITP (R00722, EC 2.7.4.6). Catalysed by nucleoside-diphosphate kinase: YNK1.
* ITP => IMP. ITP + H2O <=> IMP + Diphosphate (R00720, EC 3.6.1.66). Catalysed by XTP/dITP diphosphohydrolase: HAM1.
* IDP => IMP. IDP + H2O <=> IMP + Orthophosphate (R00961, EC 3.6.1.5). Catalysed by Golgi apyrase: PSN45_001526, YND1.
* ADP-ribose => D-Ribose 5-phosphate. ADP-ribose + H2O <=> AMP + D-Ribose 5-phosphate (R01054, EC 3.6.1.13, 3.6.1.-). Catalysed by ADP-ribose diphosphatase: YSA1 (18247046).
* alpha-D-Ribose 1-phosphate <=> D-Ribose 5-phosphate (R01057, EC 5.4.2.2). Catalysed by phosphoglucomutase: PSN45_005181 (18248810).
* XTP => Xanthosine 5'-phosphate. XTP + H2O <=> Xanthosine 5'-phosphate + Diphosphate (R02720, EC 3.6.1.66). Catalysed by XTP/dITP diphosphohydrolase: HAM1.
* dIDP <=> dITP. ATP + dIDP <=> ADP + dITP (R03530, EC 2.7.4.6). Catalysed by nucleoside-diphosphate kinase: YNK1.
* dITP => 2'-Deoxyinosine 5'-phosphate. dITP + H2O <=> 2'-Deoxyinosine 5'-phosphate + Diphosphate (R03531, EC 3.6.1.66). Catalysed by XTP/dITP diphosphohydrolase: HAM1.
* 3'-AMP => Adenosine. 3'-AMP + H2O <=> Adenosine + Orthophosphate (R01562, EC 3.1.3.6). Catalysed by 5'/3'-nucleotidase: PHO100.
* Guanosine 3'-phosphate => Guanosine. Guanosine 3'-phosphate + H2O <=> Guanosine + Orthophosphate (R02148, EC 3.1.3.6). Catalysed by 5'/3'-nucleotidase: PHO100.
* Sulfate => Adenylyl sulfate. ATP + Sulfate <=> Diphosphate + Adenylyl sulfate (R00529, EC 2.7.7.4). Catalysed by sulfate adenylyltransferase: MET3 (18247845).
* Adenylyl sulfate => 3'-Phosphoadenylyl sulfate. ATP + Adenylyl sulfate <=> ADP + 3'-Phosphoadenylyl sulfate (R00509, EC 2.7.1.25). Catalysed by adenylylsulfate kinase: MET14 (18247570).
* Adenylyl sulfate => P1,P4-Bis(5'-adenosyl)tetraphosphate. Adenylyl sulfate + ATP <=> Sulfate + P1,P4-Bis(5'-adenosyl)tetraphosphate (R01618, EC 2.7.7.53). Catalysed by sulfate adenylyltransferase (ADP) / ATP adenylyltransferase: APA2.

The pathway described above: Purine metabolism - Yamadazyma tenuis
KEGG pathway cten00230
Class: Metabolism > Nucleotide metabolism

Modules complete in this genome
* Adenine ribonucleotide biosynthesis, IMP => ADP,ATP (M00049)
* Guanine ribonucleotide biosynthesis, IMP => GDP,GTP (M00050)
* Deoxyribonucleotide biosynthesis, ADP/GDP/CDP/UDP => dATP/dGTP/dCTP/dUTP (M00053)
* PRPP biosynthesis, ribose-5P => PRPP (M00005)
